L-threonine biosynthesis in Xylanibacter ruminicola 23

Class: Amino-acid biosynthesis. Proteins placed by automatic annotation (unreviewed entries).

Sub-pathway: L-threonine from L-aspartate
Step 1 of 5: aspartate kinase (EC 2.7.2.4). Genes: lysC (PRU_0480, D5EXM1)
  L-aspartate + ATP = 4-phospho-L-aspartate + ADP [RHEA:23776]
Step 1 of 5: aspartate kinase (EC 2.7.2.4); homoserine dehydrogenase (EC 1.1.1.3). Genes: thrA (PRU_1016, D5ERU4)
  L-aspartate + ATP = 4-phospho-L-aspartate + ADP [RHEA:23776]
  L-homoserine + NAD(+) = L-aspartate 4-semialdehyde + NADH + H(+) [RHEA:15757]
  L-homoserine + NADP(+) = L-aspartate 4-semialdehyde + NADPH + H(+) [RHEA:15761]
Step 2 of 5: aspartate-semialdehyde dehydrogenase (EC 1.2.1.11). Genes: asd (PRU_0050, D5EVB9)
  L-aspartate 4-semialdehyde + phosphate + NADP(+) = 4-phospho-L-aspartate + NADPH + H(+) [RHEA:24284]
Step 5 of 5: threonine synthase (EC 4.2.3.1). Genes: thrC (PRU_1018, D5ERU6)
  O-phospho-L-homoserine + H2O = L-threonine + phosphate [RHEA:10840]
